Phosphotransferase system (PTS) - Lactobacillus apis
KEGG pathway lapi02060
Organism: Lactobacillus apis (Prokaryotes > Bacteria > Bacilli > Lactobacillus)
The steps and any description are KEGG's general ones. This genome's genes are matched to them by orthology.
Only part of this genome's gene assignments is listed here.
Class: Environmental Information Processing > Membrane transport

Interactions and regulation (reference wiring, genes placed by orthology):
- ptsP activates DKL56_02460 [ptsH] by phosphorylation.
- DKL56_02460 [ptsH] activates DKL56_02310 [ptsG], DKL56_06540 [scrA], DKL56_00205 [bglF] group (DKL56_00205 [bglF], DKL56_02025 [bglF], DKL56_03155 [bglF], DKL56_06385 [bglF], DKL56_07255 [bglF]), the complex of celB group (celB, DKL56_01970 [celB], DKL56_02335 [celB], DKL56_03095 [celB], DKL56_05385 [celB], DKL56_05820 [celB], DKL56_06560 [celB], DKL56_06565 [celB], DKL56_07665 [celB]) + DKL56_01950 [celA]/DKL56_03105 [celA] + DKL56_01955 [celC], the complex of DKL56_00130 [manZ] group (DKL56_00130 [manZ], DKL56_01025 [manZ], DKL56_01275 [manZ], DKL56_01405 [manZ], DKL56_05255 [manZ], DKL56_06465 [manZ], DKL56_07410 [manZ], DKL56_07615 [manZ]) + DKL56_00125 [manY] group (DKL56_00125 [manY], DKL56_01020 [manY], DKL56_01270 [manY], DKL56_01400 [manY], DKL56_05250 [manY], DKL56_06470 [manY], DKL56_07415 [manY], DKL56_07620 [manY]) + DKL56_01010 [manXa] group (DKL56_01010 [manXa], DKL56_01410 [manXa], DKL56_06455 [manXa], DKL56_01265 [manX], DKL56_06460 [manX]), DKL56_02520 [srlB], the complex of DKL56_06780 [gatB] + DKL56_06785 [gatC] + DKL56_06790 [gatA] and the complex of DKL56_01350 [gfrD]/DKL56_01485 [gfrD]/DKL56_01935 [gfrD] + DKL56_01345 [gfrC]/DKL56_01375 [gfrC]/DKL56_01930 [gfrC] + DKL56_01015 [gfrB] group (DKL56_01015 [gfrB], DKL56_01340 [gfrB], DKL56_01475 [gfrB], DKL56_01925 [gfrB]) + DKL56_01370 [gfrA] group (DKL56_01370 [gfrA], DKL56_01470 [gfrA], DKL56_01920 [gfrA], DKL56_07405 [gfrA], DKL56_07610 [gfrA]) by phosphorylation.
- DKL56_02310 [ptsG] is linked to D-Glucose 6-phosphate (relation type not given).
- The complex of DKL56_00130 [manZ] group + DKL56_00125 [manY] group + DKL56_01010 [manXa] group is linked to D-Mannose 6-phosphate (relation type not given).
- The complex of DKL56_01350 [gfrD]/DKL56_01485 [gfrD]/DKL56_01935 [gfrD] + DKL56_01345 [gfrC]/DKL56_01375 [gfrC]/DKL56_01930 [gfrC] + DKL56_01015 [gfrB] group + DKL56_01370 [gfrA] group is linked to Fructoselysine 6-phosphate/Glucoselysine-6-phosphate (relation type not given).
- DKL56_00205 [bglF] group is linked to Arbutin 6-phosphate/Salicin 6-phosphate (relation type not given).
- DKL56_06540 [scrA] is linked to Sucrose 6-phosphate (relation type not given).
- The complex of DKL56_06780 [gatB] + DKL56_06785 [gatC] + DKL56_06790 [gatA] is linked to Galactitol 1-phosphate (relation type not given).
- DKL56_02520 [srlB] is linked to Sorbitol 6-phosphate (relation type not given).
- The complex of celB group + DKL56_01950 [celA]/DKL56_03105 [celA] + DKL56_01955 [celC] is linked to N,N'-Diacetylchitobiose 6'-phosphate/6-Phospho-beta-D-glucosyl-(1,4)-D-glucose (relation type not given).
- DKL56_02460 [ptsH] activates DKL56_01445 [fruA] group (DKL56_01445 [fruA], DKL56_05920 [fruA], DKL56_06950 [fruA], DKL56_05925 [fruAb], DKL56_05930 [fruB]) by phosphorylation.
- D-Glucose is linked to DKL56_02310 [ptsG] (relation type not given).
- D-Mannose is linked to the complex of DKL56_00130 [manZ] group + DKL56_00125 [manY] group + DKL56_01010 [manXa] group (relation type not given).
- pfkB is linked to beta-D-Fructose 1,6-bisphosphate (relation type not given).
- Fructoselysine/Glucoselysine is linked to the complex of DKL56_01350 [gfrD]/DKL56_01485 [gfrD]/DKL56_01935 [gfrD] + DKL56_01345 [gfrC]/DKL56_01375 [gfrC]/DKL56_01930 [gfrC] + DKL56_01015 [gfrB] group + DKL56_01370 [gfrA] group (relation type not given).
- Sucrose is linked to DKL56_06540 [scrA] (relation type not given).
- Arbutin/Salicin is linked to DKL56_00205 [bglF] group (relation type not given).
- D-Sorbitol is linked to DKL56_02520 [srlB] (relation type not given).
- Galactitol is linked to the complex of DKL56_06780 [gatB] + DKL56_06785 [gatC] + DKL56_06790 [gatA] (relation type not given).
- Cellobiose/Chitobiose is linked to the complex of celB group + DKL56_01950 [celA]/DKL56_03105 [celA] + DKL56_01955 [celC] (relation type not given).

Genes:
- pfkB (DKL56_06955): 1-phosphofructokinase [K00882; EC 2.7.1.56]
- DKL56_00205: PTS beta-glucoside transporter subunit IIABC [K02757; EC 2.7.1.-]
- DKL56_02025: PTS beta-glucoside transporter subunit EIIBCA [K02757; EC 2.7.1.-]
- DKL56_03155: PTS beta-glucoside transporter subunit EIIBCA [K02757; EC 2.7.1.-]
- DKL56_06385: PTS beta-glucoside transporter subunit EIIBCA [K02757; EC 2.7.1.-]
- DKL56_07255: PTS beta-glucoside transporter subunit EIIBCA [K02757; EC 2.7.1.-]
- DKL56_01955: PTS cellobiose transporter subunit IIA [K02759; EC 2.7.1.196, 2.7.1.205]
- DKL56_01950: PTS sugar transporter subunit IIB [K02760; EC 2.7.1.196, 2.7.1.205]
- DKL56_03105: PTS sugar transporter subunit IIB [K02760; EC 2.7.1.196, 2.7.1.205]
- celB (DKL56_00100): PTS cellobiose transporter subunit IIC [K02761]
- DKL56_01970: PTS cellobiose transporter subunit IIC [K02761]
- DKL56_02335: PTS sugar transporter subunit IIC [K02761]
- DKL56_03095: PTS sugar transporter subunit IIC [K02761]
- DKL56_05385: PTS cellobiose transporter subunit IIC [K02761]
- DKL56_05820: PTS sugar transporter subunit IIC [K02761]
- DKL56_06560: PTS sugar transporter subunit IIC [K02761]
- DKL56_06565: PTS sugar transporter subunit IIC [K02761]
- DKL56_07665: PTS sugar transporter subunit IIC [K02761]
- DKL56_05930: PTS mannose transporter subunit IIAB [K02768; EC 2.7.1.202]
- DKL56_05925: PTS fructose transporter subunit IIB [K02769; EC 2.7.1.202]
- DKL56_01445: PTS fructose transporter subunit IIABC [K02770; EC 2.7.1.202]
- DKL56_05920: PTS fructose transporter subunit IIC [K02770; EC 2.7.1.202]
- DKL56_06950: PTS fructose transporter subunit IIC [K02770; EC 2.7.1.202]
- DKL56_06790: PTS sugar transporter subunit IIA [K02773; EC 2.7.1.200]
- DKL56_06780: PTS galactitol transporter subunit IIB [K02774; EC 2.7.1.200]
- DKL56_06785: PTS sugar transporter subunit IIC [K02775]
- DKL56_02310: PTS sugar transporter subunit IIABC [K02779; EC 2.7.1.199]
- DKL56_02520: PTS sorbitol transporter subunit IIA [K02781; EC 2.7.1.198]
- DKL56_02460: phosphocarrier protein HPr [K02784]
- DKL56_01010: PTS fructose transporter subunit IIA [K02793; EC 2.7.1.191]
- DKL56_01410: PTS fructose transporter subunit IIA [K02793; EC 2.7.1.191]
- DKL56_06455: PTS fructose transporter subunit IIA [K02793; EC 2.7.1.191]
- DKL56_01265: PTS mannose transporter subunit IIAB [K02794; EC 2.7.1.191]
- DKL56_06460: PTS mannose/fructose/sorbose transporter subunit IIB [K02794; EC 2.7.1.191]
- DKL56_00125: PTS sorbose transporter subunit IIC [K02795]
- DKL56_01020: PTS mannose transporter subunit IIC [K02795]
- DKL56_01270: PTS mannose/fructose/sorbose transporter subunit IIC [K02795]
- DKL56_01400: PTS fructose transporter subunit IIC [K02795]
- DKL56_05250: PTS sorbose transporter subunit IIC [K02795]
- DKL56_06470: PTS sugar transporter subunit IIC [K02795]
- DKL56_07415: PTS sugar transporter subunit IIC [K02795]
- DKL56_07620: PTS sugar transporter subunit IIC [K02795]
- DKL56_00130: PTS system mannose/fructose/sorbose family transporter subunit IID [K02796]
- DKL56_01025: PTS mannose transporter subunit IID [K02796]
- DKL56_01275: PTS mannose family transporter subunit IID [K02796]
- DKL56_01405: PTS fructose transporter subunit IID [K02796]
- DKL56_05255: PTS system mannose/fructose/sorbose family transporter subunit IID [K02796]
- DKL56_06465: PTS system mannose/fructose/sorbose family transporter subunit IID [K02796]
- DKL56_07410: PTS system mannose/fructose/sorbose family transporter subunit IID [K02796]
- DKL56_07615: PTS fructose transporter subunit IID [K02796]
- DKL56_06540: PTS beta-glucoside transporter subunit EIIBCA [K02810; EC 2.7.1.211]
- ptsP (DKL56_02465): phosphoenolpyruvate--protein phosphotransferase [K08483; EC 2.7.3.9]
- DKL56_01370: hypothetical protein [K19506; EC 2.7.1.-]
- DKL56_01470: hypothetical protein [K19506; EC 2.7.1.-]
- DKL56_01920: hypothetical protein [K19506; EC 2.7.1.-]
- DKL56_07405: PTS fructose transporter subunit IIA [K19506; EC 2.7.1.-]
- DKL56_07610: PTS N-acetylglucosamine transporter subunit IIBC [K19506; EC 2.7.1.-]
- DKL56_01015: PTS mannose/fructose/sorbose transporter subunit IIB [K19507; EC 2.7.1.-]
- DKL56_01340: PTS mannose/fructose/sorbose transporter subunit IIB [K19507; EC 2.7.1.-]
- DKL56_01475: PTS mannose/fructose/sorbose transporter subunit IIB [K19507; EC 2.7.1.-]
- DKL56_01925: PTS mannose/fructose/sorbose transporter subunit IIB [K19507; EC 2.7.1.-]
- DKL56_01345: PTS sugar transporter subunit IIC [K19508]
- DKL56_01375: PTS sugar transporter [K19508]
- DKL56_01930: PTS sugar transporter subunit IIC [K19508]
- DKL56_01350: PTS system mannose/fructose/sorbose family transporter subunit IID [K19509]
- DKL56_01485: PTS mannose transporter subunit IID [K19509]
- DKL56_01935: PTS mannose transporter subunit IID [K19509]
